Organism: Populus trichocarpa
Source: MapMan bin assignment (PLAZA 5.0)

Phospho-base N-methyltransferase (2):
- LOC7486728 (phosphomethylethanolamine N-methyltransferase)
- LOC7462495 (phosphomethylethanolamine N-methyltransferase)

Phosphotidyl-base N-methyltransferase (2):
LOC18094257 LOC7478302

CTP:phosphorylcholine cytidylyltransferase (4):
LOC7458479, LOC7455848, LOC7461969, LOC18094638

Aminoalcohol phosphotransferase (3):
LOC127905699, LOC7485925, LOC7489388

Choline homeostasis (7):
- LOC18096733 (inorganic pyrophosphatase 2)
- LOC7455801 (probable choline kinase 2)
- LOC7462805 (probable choline kinase 2)
- LOC7468757 (probable choline kinase 3)
- LOC7469093 (inorganic pyrophosphatase 1)
- LOC7476647 (thiamine phosphate phosphatase-like protein)
- LOC7492489 (probable choline kinase 3)

Acyl-CoA:lysophosphatidylcholine acyltransferase (2):
LOC7479259, LOC7490916

Cholinephosphotransferase (2):
LOC18096705, LOC7473027

MapMan bin: Lipid metabolism > glycerolipid biosynthesis > phosphatidylcholine
Identifier: 5.2.5
Parent bin: Lipid metabolism > glycerolipid biosynthesis
Child terms with annotated genes: Lipid metabolism > glycerolipid biosynthesis > phosphatidylcholine > phospho-base N-methyltransferase (2); Lipid metabolism > glycerolipid biosynthesis > phosphatidylcholine > phosphotidyl-base N-methyltransferase (2); Lipid metabolism > glycerolipid biosynthesis > phosphatidylcholine > CTP:phosphorylcholine cytidylyltransferase (4); Lipid metabolism > glycerolipid biosynthesis > phosphatidylcholine > aminoalcohol phosphotransferase (3); Lipid metabolism > glycerolipid biosynthesis > phosphatidylcholine > choline homeostasis (7); Lipid metabolism > glycerolipid biosynthesis > phosphatidylcholine > acyl-CoA:lysophosphatidylcholine acyltransferase (2); Lipid metabolism > glycerolipid biosynthesis > phosphatidylcholine > phosphatidylcholine:diacylglycerol cholinephosphotransferase (PDCT) (2)
